A KEGG organism pathway
Organism: Cebus imitator (Panamanian white-faced capuchin) (Eukaryotes > Animals > Mammals > Primates)
Derived from the reference map by orthology, which does not show that the pathway is active here.

Interactions and regulation (reference wiring, genes placed by orthology):
FCGR3A activates SYK.
SYK activates MAP3K7.
MAP3K7 activates MAP2K2/108282680 [MAP2K1] by phosphorylation.
MAP2K2/108282680 [MAP2K1] activates MAPK1/MAPK3 by phosphorylation.
MAPK1/MAPK3 indirectly activates the complex of CYBB + 108314702 [CYBA] + NCF1 + NCF2/108285264 [NCF2] + RAC1/RAC2/108303482 [RAC1] + NCF4.
The complex of CYBB + 108314702 [CYBA] + NCF1 + NCF2/108285264 [NCF2] + RAC1/RAC2/108303482 [RAC1] + NCF4 activates Hydrogen peroxide/Superoxide.
Hydrogen peroxide/Superoxide indirectly activates ELANE.
ELANE changes state to ELANE.
RAF1 activates MAP2K2/108282680 [MAP2K1] by phosphorylation.
TLR7/TLR8 indirectly activates the complex of CYBB + 108314702 [CYBA] + NCF1 + NCF2/108285264 [NCF2] + RAC1/RAC2/108303482 [RAC1] + NCF4.
12-O-Tetradecanoylphorbol 13-acetate indirectly activates PRKCA/PRKCB/PRKCG.
PRKCA/PRKCB/PRKCG activates ATG7.
PRKCA/PRKCB/PRKCG indirectly activates the complex of CYBB + 108314702 [CYBA] + NCF1 + NCF2/108285264 [NCF2] + RAC1/RAC2/108303482 [RAC1] + NCF4.
SRC activates FCGR1A/108297700 [FCGR1A], FCGR2A, ITGAM/ITGB2, ITGAL/ITGB2, CLEC7A, ITGAM, CR1 and C5AR1.
FCGR2A binds SYK.
SYK activates PLCB1 group (PLCB1, PLCB4, PLCB2, PLCB3, PLCG1, PLCG2) and PIK3CD group (PIK3CD, PIK3CA, PIK3CB, PIK3R2, PIK3R1, PIK3R3).
SYK indirectly activates MAPK1/MAPK3.
PLCB1 group activates Diacylglycerol and D-myo-Inositol 1,4,5-trisphosphate.
Diacylglycerol activates PRKCA/PRKCB/PRKCG.
PIK3CD group activates Phosphatidylinositol-3,4,5-trisphosphate.
Phosphatidylinositol-3,4,5-trisphosphate activates AKT2/AKT1/AKT3 and NFKB1/RELA.
AKT2/AKT1/AKT3 indirectly activates MTOR.
MTOR indirectly activates ATG7.
CLEC7A binds SYK.
ITGAL/ITGB2 binds SYK.
ITGAM/ITGB2 binds SYK.
C5AR1 binds SYK.
C5AR1 indirectly activates Calcium cation.
Calcium cation indirectly activates PADI4.
PADI4 changes state to PADI4.
CR1 binds SYK.
CR1 indirectly activates Calcium cation.
ITGAM binds SYK.
ITGAM indirectly activates Calcium cation.
VDAC1 group (VDAC1, VDAC2, VDAC3, SLC25A4, SLC25A5, SLC25A6, SLC25A31, PPIF, 108305541 [SLC25A4S], 108313779 [SLC25A4S], 108314920 [SLC25A4S], 108318293 [SLC25A4S]) indirectly activates Hydrogen peroxide/Superoxide.
MPO changes state to MPO.
beta-D-Glucan activates ITGAM/ITGB2 and ITGAL/ITGB2.
beta-D-Glucan activates CLEC7A.
Mannan activates ITGAM/ITGB2 and ITGAL/ITGB2.
Formylmethionyl-leucyl-phenylalanine methyl ester activates FPR1/FPR3/FPR2.
FPR1/FPR3/FPR2 indirectly activates PLCB1 group and PIK3CD group.
C3 activates ITGAM.
C3 activates CR1.
C5 activates C5AR1.
Lipopolysaccharide activates 108282777 [TLR2] and TLR4.
TLR4 indirectly activates MAPK11 group (MAPK11, MAPK12, MAPK13, MAPK14).
108282777 [TLR2] indirectly activates MAPK1/MAPK3.
The complex of ITGA2B + ITGB3 binds FGA/FGB/FGG.
FGA/FGB/FGG binds ITGAM/ITGB2.
HMGB1 group (HMGB1, 108283399 [HMGB1], 108306798 [HMGB1], 108312250 [HMGB1]) activates 108282777 [TLR2] and TLR4.
VWF binds ITGAM/ITGB2.
108315451 [CASP4] activates GSDMD.
SELP activates SELPLG.
HMGB1 group activates AGER.
CASP1 activates GSDMD.

Genes:
PIK3CD (108286022): phosphatidylinositol 4,5-bisphosphate 3-kinase catalytic subunit delta isoform isoform X1 [K00922; EC 2.7.1.153]
PIK3CA (108287732): phosphatidylinositol 4,5-bisphosphate 3-kinase catalytic subunit alpha isoform [K00922; EC 2.7.1.153]
PIK3CB (108300786): phosphatidylinositol 4,5-bisphosphate 3-kinase catalytic subunit beta isoform isoform X1 [K00922; EC 2.7.1.153]
PLCG1 (108291487): 1-phosphatidylinositol 4,5-bisphosphate phosphodiesterase gamma-1 [K01116; EC 3.1.4.11]
CTSG (108297942): cathepsin G [K01319; EC 3.4.21.20]
ELANE (108293190): neutrophil elastase [K01327; EC 3.4.21.37]
CASP1 (108315450): caspase-1 isoform X2 [K01370; EC 3.4.22.36]
NFKB1 (108289254): nuclear factor NF-kappa-B p105 subunit isoform X1 [K02580]
PIK3R2 (108284538): phosphatidylinositol 3-kinase regulatory subunit beta [K02649]
PIK3R1 (108295514): phosphatidylinositol 3-kinase regulatory subunit alpha isoform X1 [K02649]
PIK3R3 (108312772): phosphatidylinositol 3-kinase regulatory subunit gamma isoform X1 [K02649]
PRKCA (108281637): protein kinase C alpha type [K02677; EC 2.7.11.13]
VWF (108316350): von Willebrand factor [K03900]
FGA (108282787): LOW QUALITY PROTEIN: fibrinogen alpha chain [K03903]
FGB (108282786): fibrinogen beta chain [K03904]
FGG (108282788): fibrinogen gamma chain isoform X2 [K03905]
C3 (108304218): complement C3 isoform X1 [K03990]
C5 (108285847): complement C5 [K03994]
C5AR1 (108283846): C5a anaphylatoxin chemotactic receptor 1 isoform X1 [K04010]
CR1 (108302105): complement component (3b/4b) receptor 1 [K04011]
FPR1 (108286242): LOW QUALITY PROTEIN: fMet-Leu-Phe receptor [K04172]
FPR3 (108286244): N-formyl peptide receptor 3 [K04173]
FPR2 (108286245): N-formyl peptide receptor 2 [K04173]
RAF1 (108284634): RAF proto-oncogene serine/threonine-protein kinase isoform X1 [K04366; EC 2.7.11.1]
108282680: dual specificity mitogen-activated protein kinase kinase 1-like [K04368; EC 2.7.12.2]
MAP2K2 (108288453): dual specificity mitogen-activated protein kinase kinase 2 [K04369; EC 2.7.12.2]
MAPK1 (108296197): mitogen-activated protein kinase 1 [K04371; EC 2.7.11.24]
MAPK3 (108296669): mitogen-activated protein kinase 3 [K04371; EC 2.7.11.24]
108303482: ras-related C3 botulinum toxin substrate 1-like [K04392]
RAC1 (108307873): ras-related C3 botulinum toxin substrate 1 [K04392]
108315451: caspase-4 isoform X1 [K04394; EC 3.4.22.57, 3.4.22.64]
MAP3K7 (108311469): mitogen-activated protein kinase kinase kinase 7 isoform X1 [K04427; EC 2.7.11.25]
MAPK11 (108286818): mitogen-activated protein kinase 11 isoform X1 [K04441; EC 2.7.11.24]
MAPK12 (108286819): mitogen-activated protein kinase 12 isoform X1 [K04441; EC 2.7.11.24]
MAPK13 (108300002): mitogen-activated protein kinase 13 [K04441; EC 2.7.11.24]
MAPK14 (108300003): mitogen-activated protein kinase 14 isoform X1 [K04441; EC 2.7.11.24]
AKT2 (108285792): RAC-beta serine/threonine-protein kinase isoform X1 [K04456; EC 2.7.11.1]
AKT1 (108287186): RAC-alpha serine/threonine-protein kinase [K04456; EC 2.7.11.1]
AKT3 (108306856): RAC-gamma serine/threonine-protein kinase isoform X1 [K04456; EC 2.7.11.1]
RELA (108310400): transcription factor p65 isoform X2 [K04735]
CLCN4 (108290187): chloride channel 3/4/5 [K05012]
CLCN5 (108293039): chloride channel 3/4/5 [K05012]
CLCN3 (108316688): chloride channel 3/4/5 [K05012]
TLR7 (108289374): toll-like receptor 7 [K05404]
108290515: actin, muscle [K05692]
ACTG1 (108301684): actin, cytoplasmic 2 [K05692]
ACTB (108308136): actin, cytoplasmic 1 [K05692]
108314985: actin, cytoplasmic 1-like [K05692]
SRC (108291826): proto-oncogene tyrosine-protein kinase Src isoform X1 [K05704; EC 2.7.10.2]
ITGAL (108293872): LOW QUALITY PROTEIN: integrin alpha-L [K05718]
SYK (108304303): tyrosine-protein kinase SYK isoform X1 [K05855; EC 2.7.10.2]
PLCB1 (108300913): 1-phosphatidylinositol 4,5-bisphosphate phosphodiesterase beta-1 isoform X1 [K05858; EC 3.1.4.11]
PLCB4 (108300966): 1-phosphatidylinositol 4,5-bisphosphate phosphodiesterase beta-4 isoform X2 [K05858; EC 3.1.4.11]
PLCB2 (108306142): 1-phosphatidylinositol 4,5-bisphosphate phosphodiesterase beta-2 isoform X1 [K05858; EC 3.1.4.11]
PLCB3 (108310295): 1-phosphatidylinositol 4,5-bisphosphate phosphodiesterase beta-3 isoform X1 [K05858; EC 3.1.4.11]
PLCG2 (108313460): 1-phosphatidylinositol 4,5-bisphosphate phosphodiesterase gamma-2 isoform X1 [K05859; EC 3.1.4.11]
VDAC1 (108307148): voltage-dependent anion-selective channel protein 1 [K05862]
SLC25A4 (108288126): solute carrier family 25 (mitochondrial adenine nucleotide translocator), member 4/5/6/31 [K05863]
SLC25A5 (108291057): solute carrier family 25 (mitochondrial adenine nucleotide translocator), member 4/5/6/31 [K05863]
SLC25A6 (108296379): solute carrier family 25 (mitochondrial adenine nucleotide translocator), member 4/5/6/31 [K05863]
108305541: solute carrier family 25 (mitochondrial adenine nucleotide translocator), member 4/5/6/31 [K05863]
108313779: solute carrier family 25 (mitochondrial adenine nucleotide translocator), member 4/5/6/31 [K05863]
SLC25A31 (108314044): solute carrier family 25 (mitochondrial adenine nucleotide translocator), member 4/5/6/31 [K05863]
108314920: solute carrier family 25 (mitochondrial adenine nucleotide translocator), member 4/5/6/31 [K05863]
108318293: solute carrier family 25 (mitochondrial adenine nucleotide translocator), member 4/5/6/31 [K05863]
HDAC1 (108303947): histone deacetylase 1 [K06067; EC 3.5.1.98]
HDAC2 (108306044): histone deacetylase 2 [K06067; EC 3.5.1.98]
GP1BA (108281257): platelet glycoprotein Ib alpha chain [K06261]
ITGAM (108293916): integrin alpha-M isoform X1 [K06461]
FCGR3A (108293621): low affinity immunoglobulin gamma Fc region receptor III-A isoform X1 [K06463]
ITGB2 (108311252): integrin beta-2 [K06464]
FCGR2A (108293619): low affinity immunoglobulin gamma Fc region receptor II-a isoform X1 [K06472]
ITGA2B (108294289): integrin alpha-IIb [K06476]
ITGB3 (108318297): integrin beta-3 [K06493]
SELP (108308341): selectin, platelet [K06496]
108297700: LOW QUALITY PROTEIN: high affinity immunoglobulin gamma Fc receptor IB [K06498]
FCGR1A (108316383): high affinity immunoglobulin gamma Fc receptor I [K06498]
SELPLG (108313040): P-selectin glycoprotein ligand 1 isoform X1 [K06544]
MTOR (108285700): serine/threonine-protein kinase mTOR [K07203; EC 2.7.11.1]
RAC2 (108289469): ras-related C3 botulinum toxin substrate 2 [K07860]
108314702: cytochrome b-245, alpha polypeptide [K08009]
108285264: neutrophil cytosolic factor 2 [K08010]
NCF2 (108301258): neutrophil cytosol factor 2 isoform X1 [K08010]
NCF1 (108314429): neutrophil cytosol factor 1 isoform X1 [K08011]
NCF4 (108289458): neutrophil cytosol factor 4 [K08012]
ATG7 (108284646): ubiquitin-like modifier-activating enzyme ATG7 isoform X1 [K08337]
PPIF (108281367): peptidyl-prolyl cis-trans isomerase F, mitochondrial [K09565; EC 5.2.1.8]
AQP9 (108306806): aquaporin-9 isoform X1 [K09877]
CLEC7A (108315808): C-type lectin domain family 7 member A [K10074]
108282777: toll-like receptor 2 [K10159]
TLR4 (108286470): toll-like receptor 4 isoform X1 [K10160]
TLR8 (108289376): toll-like receptor 8 [K10170]
MPO (108312045): myeloperoxidase [K10789; EC 1.11.2.2]
108283399: high mobility group protein B1-like [K10802]
108306798: LOW QUALITY PROTEIN: high mobility group protein B1-like [K10802]
HMGB1 (108310419): high mobility group protein B1 [K10802]
108312250: high mobility group protein B1-like [K10802]
108287008: histone H2A type 1-D [K11251]
108287012: histone H2A type 1-B [K11251]
108287013: histone H2A type 1-B [K11251]
108287022: histone H2A type 1-C [K11251]
108287038: histone H2A type 1-A [K11251]
108287079: histone H2A type 1-like [K11251]
108291174: histone H2A.Z [K11251]
108296088: histone H2A type 1 [K11251]
108298785: histone H2A type 1 [K11251]
108300632: histone H2AX [K11251]
108301450: histone H2A.V isoform X5 [K11251]
108304277: histone H2A.J [K11251]
108306914: histone H2A type 3 [K11251]
108307120: core histone macro-H2A.1 isoform X1 [K11251]
108310639: histone H2A type 1-like [K11251]
108314479: histone H2A-Bbd type 2/3-like [K11251]
108316496: histone H2A type 2-B [K11251]
108316497: histone H2A type 2-C [K11251]
108316503: histone H2A type 2-A [K11251]
108316505: histone H2A type 2-A [K11251]
108317856: histone H2A-Bbd type 2/3-like [K11251]
108318111: core histone macro-H2A.2 [K11251]
119469944: histone H2A type 1-like [K11251]
108287009: histone H2B type 1-M-like [K11252]
108287014: histone H2B type 2-E [K11252]
108287015: histone H2B type 1-H [K11252]
108287016: histone H2B type 1-C/E/F/G/I [K11252]
108287017: histone H2B type 1-C/E/F/G/I [K11252]
108287018: histone H2B type 1-B [K11252]
108287039: histone H2B type 1-A [K11252]
108287040: histone H2B type 1-A-like [K11252]
108295790: histone H2B type W-T-like [K11252]
108295792: histone H2B type F-M [K11252]
108296087: histone H2B type 1-O [K11252]
108297260: histone H2B type 1-C/E/F/G/I [K11252]
108297583: histone H2B type 2-E1 [K11252]
108298786: histone H2B type 1-H [K11252]
108298921: histone H2B type W-T-like [K11252]
108306915: histone H2B type 3-B [K11252]
108306916: histone H2B type 3-A [K11252]
108312590: histone H2B type 1-O-like [K11252]
108316498: histone H2B type 2-E [K11252]
108316506: histone H2B type 2-F [K11252]
108282019: histone H3.3A-like [K11253]
108285395: histone H3.3A-like [K11253]
108286890: histone H3.3A-like [K11253]
108287010: histone H3.1 [K11253]
108287021: histone H3.1-like [K11253]
108291677: LOW QUALITY PROTEIN: histone H3-like 3 [K11253]
108297243: histone H3-like centromeric protein CSE4 [K11253]
108298782: histone H3.1-like [K11253]
108301525: histone H3.Y-like [K11253]
108301526: histone H3.Y-like [K11253]
108302741: histone H3.3A [K11253]
108306905: histone H3.3A-like [K11253]
108306906: histone H3.3A-like [K11253]
108309432: histone H3.3A [K11253]
108311240: histone H3.3A-like [K11253]
108314971: histone H3.3C-like [K11253]
108315074: histone H3.3A-like [K11253]
108317468: histone H3.3A-like [K11253]
119469499: histone H3.1 [K11253]
119473709: histone H3.3A-like [K11253]
119473829: histone H3-like [K11253]
108298207: histone H4 [K11254]
HAT1 (108310975): histone acetyltransferase type B catalytic subunit [K11303; EC 2.3.1.48]
108298753: LOW QUALITY PROTEIN: histone deacetylase 3-like [K11404; EC 3.5.1.98]
HDAC3 (108307076): histone deacetylase 3 [K11404; EC 3.5.1.98]
HDAC8 (108295547): histone deacetylase 8 isoform X2 [K11405; EC 3.5.1.98]
HDAC5 (108294282): histone deacetylase 5 [K11406; EC 3.5.1.98]
HDAC4 (108310700): histone deacetylase 4 isoform X1 [K11406; EC 3.5.1.98]
HDAC6 (108300901): histone deacetylase 6 isoform X1 [K11407; EC 3.5.1.98]
HDAC7 (108304899): histone deacetylase 7 isoform X1 [K11408; EC 3.5.1.98]
HDAC9 (108303077): histone deacetylase 9 isoform X1 [K11409; EC 3.5.1.98]
HDAC11 (108286908): histone deacetylase 11 [K11418; EC 3.5.1.98]
CAMP (108294082): cathelicidin antimicrobial peptide [K13916]
VDAC2 (108281215): voltage-dependent anion-selective channel protein 2 [K15040]
VDAC3 (108316189): voltage-dependent anion-selective channel protein 3 isoform X1 [K15041]
HDAC10 (108286816): polyamine deacetylase HDAC10 isoform X1 [K18671; EC 3.5.1.98]
PRKCB (108308532): protein kinase C beta type isoform X1 [K19662; EC 2.7.11.13]
PRKCG (108282129): protein kinase C gamma type [K19663; EC 2.7.11.13]
AGER (108300106): advanced glycosylation end product-specific receptor isoform X1 [K19722]
GSDMD (108291281): gasdermin-D isoform X1 [K20917]
CYBB (108297293): NADPH oxidase 2 [K21421; EC 1.-.-.-]
AZU1 (108298757): azurocidin [K24665]
PADI4 (108287281): protein-arginine deiminase type-4 [K24669; EC 3.5.3.15]

The pathway described above: Neutrophil extracellular trap formation - Cebus imitator (Panamanian white-faced capuchin)
KEGG pathway cimi04613
Class: Organismal Systems > Immune system

Neutrophils play a central role in innate immune defense. One of the mechanisms of neutrophil action is the formation of neutrophil extracellular traps (NETs), the extracellular structures composed of chromatin coated with histones, proteases and granular and cytosolic proteins that help catch and kill microorganisms. NETs are formed by a process known as "NETosis" that can be triggered by microorganisms and endogenous stimuli, such as damage-associated molecular patterns and immune complexes, and involves activation in most cases of nicotinamide adenine dinucleotide phosphate (NADPH)-oxidase, which produces reactive oxygen species (ROS). Recent study has reported that there are two different mechanisms of NETosis, including a lytic NETosis and a vital NETosis. Lytic NETosis begins with nuclear delobulation and the disassembly of the nuclear envelope and continues with loss of cellular polarization, chromatin decondensation and plasma membrane rupture. Vital NETosis can occur independently of cell death and involves the secreted expulsion of nuclear chromatin that is accompanied by the release of granule proteins through degranulation.
